Tetrahydrofolate biosynthesis in Thermosulfurimonas marina

Class: Cofactor biosynthesis. Proteins placed by automatic annotation (unreviewed entries).

Sub-pathway: 7,8-dihydrofolate from 2-amino-4-hydroxy-6-hydroxymethyl-7,8-dihydropteridine diphosphate and 4-aminobenzoate
Step 1 of 2: dihydropteroate synthase (EC 2.5.1.15). Genes: folP (FVE67_09030, A0A6H1WUP6)
  (7,8-dihydropterin-6-yl)methyl diphosphate + 4-aminobenzoate = 7,8-dihydropteroate + diphosphate [RHEA:19949]

Not placed at a step:
Other members. Genes: folK (FVE67_06725, A0A6H1WTN4)
